A KEGG organism pathway
Organism: Apteryx mantelli mantelli (North Island brown kiwi) (Eukaryotes > Animals > Birds > Palaeognathae)
Projected from a reference pathway through KEGG orthologs, so not all of it need apply to this organism.

Reaction sequence 1
1. Palmitoyl-CoA => 3-Dehydrosphinganine. Palmitoyl-CoA + L-Serine <=> 3-Dehydrosphinganine + CoA + CO2 (R01281, EC 2.3.1.50). Catalysed by serine palmitoyltransferase: SPTLC2 (106482896), SPTLC3 (106498787), SPTLC1 (106499356).
2. 3-Dehydrosphinganine => Sphinganine. Sphinganine + NADP+ <=> 3-Dehydrosphinganine + NADPH + H+ (R02978, EC 1.1.1.102). Catalysed by 3-dehydrosphinganine reductase: KDSR (106500220).
3. Sphinganine => Dihydroceramide. Acyl-CoA + Sphinganine <=> CoA + Dihydroceramide (R06517, EC 2.3.1.291, 2.3.1.297, 2.3.1.298). Catalysed by sphingoid base N-palmitoyltransferase: CERS6 (106499105), CERS5 (106499436); very-long-chain ceramide synthase: CERS2 (106495414), CERS4 (106497727); very-long-chain ceramide synthase / ultra-long-chain ceramide synthase: CERS3 (106495821).
4. Dihydroceramide => N-Acylsphingosine. Dihydroceramide + 2 Ferrocytochrome b5 + Oxygen + 2 H+ <=> N-Acylsphingosine + 2 Ferricytochrome b5 + 2 H2O (R06519, EC 1.14.19.17). Catalysed by sphingolipid 4-desaturase/C4-monooxygenase: DEGS2 (106482961), DEGS1 (106482702).
5. N-Acylsphingosine => Sphingosine. N-Acylsphingosine + H2O <=> Fatty acid + Sphingosine (R01494, EC 3.5.1.23). Catalysed by alkaline ceramidase: ACER2 (106489106), ACER1 (106491134); acid ceramidase: ASAH1 (106490075); neutral ceramidase: ASAH2 (106489032).

Reaction sequence 2
1. N-Acylsphingosine => Glucosylceramide. UDP-glucose + N-Acylsphingosine <=> UDP + Glucosylceramide (R01497, EC 2.4.1.80). Catalysed by ceramide glucosyltransferase: UGCG (106485124).
2. Glucosylceramide => Lactosylceramide. Glucosylceramide + UDP-alpha-D-galactose <=> Lactosylceramide + UDP (R03354, EC 2.4.1.274). Catalysed by beta-1,4-galactosyltransferase 6: B4GALT6 (106484570); beta-1,4-galactosyltransferase 5: 106484361.

Reaction sequence 3
1. N-Acylsphingosine => Galactosylceramide. UDP-alpha-D-galactose + N-Acylsphingosine <=> UDP + Galactosylceramide (R01500, EC 2.4.1.47). Catalysed by ceramide galactosyltransferase: UGT8 (106492128), 106498896.
2. Galactosylceramide => Sulfatide. 3'-Phosphoadenylyl sulfate + Galactosylceramide <=> Adenosine 3',5'-bisphosphate + Sulfatide (R04017, EC 2.8.2.11). Catalysed by galactosylceramide sulfotransferase: GAL3ST1 (106494522).
3. New starting compound: 1-Alkyl-2-acylglycerol => Galactosyl-1-alkyl-2-acylglycerol. 1-Alkyl-2-acylglycerol + UDP-alpha-D-galactose <=> Galactosyl-1-alkyl-2-acylglycerol + UDP (R10804, EC 2.4.1.47). Catalysed by ceramide galactosyltransferase: UGT8, 106498896.
4. Galactosyl-1-alkyl-2-acylglycerol => Seminolipid. 3'-Phosphoadenylyl sulfate + Galactosyl-1-alkyl-2-acylglycerol <=> Adenosine 3',5'-bisphosphate + Seminolipid (R10805, EC 2.8.2.11). Catalysed by galactosylceramide sulfotransferase: GAL3ST1.

Further reactions
Sphingosine 1-phosphate => Ethanolamine phosphate. Sphingosine 1-phosphate <=> Ethanolamine phosphate + Hexadecenal (R06516, EC 4.1.2.27). Catalysed by sphinganine-1-phosphate aldolase: SGPL1 (106500227).
Dihydroceramide => Sphinganine. Dihydroceramide + H2O <=> Fatty acid + Sphinganine (R06518, EC 3.5.1.23). Catalysed by dihydroceramidase: ACER3 (106493867); acid ceramidase: ASAH1; neutral ceramidase: ASAH2.
Sphinganine 1-phosphate => Ethanolamine phosphate. Sphinganine 1-phosphate <=> Ethanolamine phosphate + Hexadecanal (R02464, EC 4.1.2.27). Catalysed by sphinganine-1-phosphate aldolase: SGPL1.
Sphinganine 1-phosphate => Sphinganine. Sphinganine 1-phosphate + H2O <=> Sphinganine + Orthophosphate (R06520, EC 3.1.3.4). Catalysed by phospholipid phosphatase: 106486389, 106486390, PLPP3 (106499833); sphingosine-1-phosphate phosphatase 1: SGPP1 (106483101); sphingosine-1-phosphate phosphotase 2: 106485849.
Phytoceramide => Phytosphingosine. Phytoceramide + H2O <=> Fatty acid + Phytosphingosine (R06528, EC 3.5.1.23). Catalysed by acid ceramidase: ASAH1; neutral ceramidase: ASAH2.
N-Acylsphingosine => Ceramide 1-phosphate. ATP + N-Acylsphingosine <=> ADP + Ceramide 1-phosphate (R01495, EC 2.7.1.138). Catalysed by ceramide kinase: CERK (106487726).
Ceramide 1-phosphate => N-Acylsphingosine. Ceramide 1-phosphate + H2O <=> N-Acylsphingosine + Orthophosphate (R06522, EC 3.1.3.4). Catalysed by phospholipid phosphatase: 106486389, 106486390, PLPP3; sphingosine-1-phosphate phosphatase 1: SGPP1; sphingosine-1-phosphate phosphotase 2: 106485849.
Galactosylceramide => N-Acylsphingosine. Galactosylceramide + H2O <=> D-Galactose + N-Acylsphingosine (R03617, EC 3.2.1.46). Catalysed by galactosylceramidase: GALC (106483066).
Sphingomyelin => N-Acylsphingosine. Sphingomyelin + H2O <=> N-Acylsphingosine + Choline phosphate (R02541, EC 3.1.4.12). Catalysed by sphingomyelin phosphodiesterase 2: SMPD2 (106487704); sphingomyelin phosphodiesterase 3: SMPD3 (106483184); sphingomyelin phosphodiesterase 4: SMPD4 (106486249); ectonucleotide pyrophosphatase/phosphodiesterase family member 7: ENPP7 (106486001).
N-Acylsphingosine <=> Sphingomyelin. N-Acylsphingosine + Phosphatidylcholine <=> Sphingomyelin + 1,2-Diacyl-sn-glycerol (R08969, EC 2.7.8.27). Catalysed by sphingomyelin synthase / ceramide phosphoethanolamine synthase / phosphatidylethanolamine phospholipase C: SGMS2 (106491991), SGMS1 (106489083).
N-Acylsphingosine => Ceramide phosphoethanolamine. Phosphatidylethanolamine + N-Acylsphingosine <=> Ceramide phosphoethanolamine + 1,2-Diacyl-sn-glycerol (R13541, EC 2.7.8.48). Catalysed by sphingomyelin synthase / ceramide phosphoethanolamine synthase / phosphatidylethanolamine phospholipase C: SGMS2, SGMS1.
Digalactosylceramide => Galactosylceramide. Digalactosylceramide + H2O <=> Galactosylceramide + D-Galactose (R04019, EC 3.2.1.22). Catalysed by alpha-galactosidase: 106484973, GLA (106484974).
Sulfatide => Galactosylceramide. Sulfatide + H2O <=> Galactosylceramide + Sulfate (R04856, EC 3.1.6.8). Catalysed by arylsulfatase A: 106496139, 106496138, 106496143.
Digalactosylceramide => Digalactosylceramide sulfate. 3'-Phosphoadenylyl sulfate + Digalactosylceramide <=> Adenosine 3',5'-bisphosphate + Digalactosylceramide sulfate (R05105, EC 2.8.2.11). Catalysed by galactosylceramide sulfotransferase: GAL3ST1.
Sphingosine => N-Acylsphingosine. Acyl-CoA + Sphingosine <=> CoA + N-Acylsphingosine (R01496, EC 2.3.1.291, 2.3.1.297, 2.3.1.298). Catalysed by sphingoid base N-palmitoyltransferase: CERS6, CERS5; very-long-chain ceramide synthase: CERS2, CERS4; very-long-chain ceramide synthase / ultra-long-chain ceramide synthase: CERS3.
Sphingosine => Psychosine. UDP-alpha-D-galactose + Sphingosine <=> UDP + Psychosine (R01928, EC 2.4.1.47). Catalysed by ceramide galactosyltransferase: UGT8, 106498896.
Psychosine => Sphingosine. Psychosine + H2O <=> D-Galactose + Sphingosine (R13179, EC 3.2.1.46). Catalysed by galactosylceramidase: GALC.
Glucosylceramide => N-Acylsphingosine. Glucosylceramide + H2O <=> D-Glucose + N-Acylsphingosine (R01498, EC 3.2.1.45). Catalysed by glucosylceramidase: GBA (106494328), 106497859; non-lysosomal glucosylceramidase: GBA2 (106493424).
Lactosylceramide => Glucosylceramide. Lactosylceramide + H2O <=> Glucosylceramide + D-Galactose (R03355, EC 3.2.1.23). Catalysed by beta-galactosidase: GLB1 (106488991).
Lactosylceramide => Lactosylceramide sulfate. 3'-Phosphoadenylyl sulfate + Lactosylceramide <=> Adenosine 3',5'-bisphosphate + Lactosylceramide sulfate (R12960, EC 2.8.2.11). Catalysed by galactosylceramide sulfotransferase: GAL3ST1.
Lactosylceramide sulfate => Lactosylceramide. Lactosylceramide sulfate + H2O <=> Lactosylceramide + Sulfate (R12961, EC 3.1.6.8). Catalysed by arylsulfatase A: 106496139, 106496138, 106496143.
Gangliotriaosylceramide-II3 sulfate => Lactosylceramide sulfate. Gangliotriaosylceramide-II3 sulfate + H2O <=> Lactosylceramide sulfate + N-Acetyl-D-galactosamine (R12963, EC 3.2.1.52). Catalysed by hexosaminidase: HEXA (106486111), 106496006.
Sphingosine 1-phosphate => Sphingosine. Sphingosine 1-phosphate + H2O <=> Sphingosine + Orthophosphate (R06521, EC 3.1.3.4). Catalysed by phospholipid phosphatase: 106486389, 106486390, PLPP3; sphingosine-1-phosphate phosphatase 1: SGPP1; sphingosine-1-phosphate phosphotase 2: 106485849.
GM4 => Galactosylceramide. Galactosylceramide + N-Acetylneuraminate <=> GM4 + H2O (R04018, EC 3.2.1.18). Catalysed by sialidase-2/3/4: NEU2 (106484454), NEU4 (106492617).
Globoside => alpha-D-Galactosyl-(1->4)-beta-D-galactosyl-(1->4)-beta-D-glucosyl-(1<->1)-ceramide. alpha-D-Galactosyl-(1->4)-beta-D-galactosyl-(1->4)-beta-D-glucosyl-(1<->1)-ceramide + N-Acetyl-D-galactosamine <=> Globoside + H2O (R04184, EC 3.2.1.52). Catalysed by hexosaminidase: HEXA, 106496006.
alpha-D-Galactosyl-(1->4)-beta-D-galactosyl-(1->4)-beta-D-glucosyl-(1<->1)-ceramide => Lactosylceramide. alpha-D-Galactosyl-(1->4)-beta-D-galactosyl-(1->4)-beta-D-glucosyl-(1<->1)-ceramide + H2O <=> D-Galactose + Lactosylceramide (R03618, EC 3.2.1.22). Catalysed by alpha-galactosidase: 106484973, GLA.
D-Galactosyl-N-acetyl-D-galactosaminyl-(N-acetylneuraminyl)-D-galactosyl-D-glucosylceramide => N-Acetyl-D-galactosaminyl-(N-acetylneuraminyl)-D-galactosyl-D-glucosylceramide. D-Galactosyl-N-acetyl-D-galactosaminyl-(N-acetylneuraminyl)-D-galactosyl-D-glucosylceramide + H2O <=> N-Acetyl-D-galactosaminyl-(N-acetylneuraminyl)-D-galactosyl-D-glucosylceramide + D-Galactose (R04633, EC 3.2.1.23). Catalysed by beta-galactosidase: GLB1.
N-Acetyl-D-galactosaminyl-(N-acetylneuraminyl)-D-galactosyl-D-glucosylceramide => GM3. N-Acetyl-D-galactosaminyl-(N-acetylneuraminyl)-D-galactosyl-D-glucosylceramide + H2O <=> GM3 + N-Acetyl-D-galactosamine (R04586, EC 3.2.1.52). Catalysed by hexosaminidase: HEXA, 106496006.
GM3 => Lactosylceramide. Lactosylceramide + N-Acetylneuraminate <=> GM3 + H2O (R03491, EC 3.2.1.18). Catalysed by sialidase-2/3/4: NEU2, NEU4.
GA1 => GA2. GA1 + H2O <=> GA2 + D-Galactose (R05112, EC 3.2.1.23). Catalysed by beta-galactosidase: GLB1.
GA2 => Lactosylceramide. GA2 + H2O <=> Lactosylceramide + N-Acetyl-D-galactosamine (R03492, EC 3.2.1.52). Catalysed by hexosaminidase: HEXA, 106496006.
D-Glucosylsphingosine => Sphingosine. D-Glucosylsphingosine + H2O <=> D-Glucose + Sphingosine (R13178, EC 3.2.1.45). Catalysed by glucosylceramidase: GBA, 106497859; non-lysosomal glucosylceramidase: GBA2.

Other genes on the map
GM2A (106493574): GM2 ganglioside activator [K12383]
PSAP (106485380): prosaposin [K12382]

Name of this pathway: Sphingolipid metabolism - Apteryx mantelli mantelli (North Island brown kiwi)
KEGG pathway aam00600
Class: Metabolism > Lipid metabolism

Modules complete in this genome
Lactosylceramide biosynthesis (M00066)
Sphingosine biosynthesis (M00099)
Sulfoglycolipids biosynthesis, ceramide/1-alkyl-2-acylglycerol => sulfatide/seminolipid (M00067)
Ceramide biosynthesis (M00094)
